One subsystem of EMBL GEMs Hymenobacter gelipurpurascens DSM 11116, a genome-scale metabolic model of Hymenobacter gelipurpurascens DSM 11116: 6 reactions and 4 genes.
The model file names no subsystems; reactions are grouped by the subsystem or pathway that their identifiers have in BiGG, VMH, KEGG or MetaCyc, so a group may be only a fragment of its pathway.

- H2O + Xylan (4 backbone units, 1 glcur side chain) <=> D-Glucuronate + Xylotetraose in the cytosol. Alpha-glucuronidase, de-branching xylan, encoded by WP_088841759.1.
- 3 H2O + Xylotetraose <=> 4 D-Xylose in the cytosol. Exo-xylosidase, encoded by WP_088843702.1 or WP_088844689.1.
- 2 H2O + Xylotriose <=> 3 D-Xylose in the cytosol. Exo-xylosidase, encoded by WP_088843702.1 or WP_088844689.1.
- H2O + Xylobiose <=> 2 D-Xylose in the cytosol. Exo-xylosidase, encoded by WP_088843702.1 or WP_088844689.1.
- H2O + Xylan (12 backbone units, 3 glcur side chain) => Xylan (4 backbone units, 1 glcur side chain) + Xylan (8 backbone units, 2 glcur side chain) in the extracellular space. Xylanase (endo-acting) (extracellular), encoded by WP_088841765.1.
- H2O + Xylan (8 backbone units, 2 glcur side chain) => 2 Xylan (4 backbone units, 1 glcur side chain) in the extracellular space. Xylanase (endo-acting) (extracellular), encoded by WP_088841765.1.

Genes: WP_088841759.1, WP_088841765.1, WP_088843702.1, WP_088844689.1

Subsystem: Xylan Metabolism